Organism: Jatropha curcas
Source: PlantRegMap
Method: promoter scan with the factor's binding motif, no further support

Genes with the motif in their promoter (431):
Jcr4S01350.50, Jcr4S19925.10, Jcr4S21293.10, Jcr4S00535.80, Jcr4S24382.20, Jcr4S00946.30, Jcr4S00063.10, Jcr4S20325.10, Jcr4S08986.10, Jcr4S00717.80, Jcr4S03922.10, Jcr4S00677.60, Jcr4S01293.50, Jcr4S01018.70, Jcr4S01667.40, Jcr4S12483.10, Jcr4S08196.40, Jcr4S06460.20, Jcr4U31019.10, Jcr4S23844.20, Jcr4S18511.10, Jcr4S00115.90, Jcr4S01806.10, Jcr4S00924.100, Jcr4S00563.60,
Jcr4S02525.30, Jcr4S04743.30, Jcr4S09739.10, Jcr4S26415.10, Jcr4S03750.10, Jcr4S11172.30, Jcr4S10884.30, Jcr4S00769.10, Jcr4S03006.10, Jcr4S02944.10, Jcr4S13570.10, Jcr4S02100.40, Jcr4S07396.10, Jcr4S00297.70, Jcr4S00706.60, Jcr4S05125.10, Jcr4S13822.50, Jcr4S17254.10, Jcr4S04285.90, Jcr4S05442.40, Jcr4S00677.40, Jcr4S04227.10, Jcr4S01729.50, Jcr4S06213.10, Jcr4S08287.20,
Jcr4S04308.40, Jcr4S01256.50, Jcr4S09839.20, Jcr4S08842.10, Jcr4S09360.30, Jcr4U30861.10, Jcr4S05351.50, Jcr4S14993.20, Jcr4S19397.10, Jcr4S04842.20, Jcr4S01569.10, Jcr4S17174.10, Jcr4S01660.10, Jcr4S00202.90, Jcr4S00617.90, Jcr4S01905.10, Jcr4S00013.20, Jcr4S11191.30, Jcr4U37227.10, Jcr4S02239.20, Jcr4S06124.10, Jcr4S09157.20, Jcr4S03496.20, Jcr4S09423.10, Jcr4S23321.10,
Jcr4S00604.40, Jcr4U35970.10, Jcr4S00005.220, Jcr4S01015.30, Jcr4S01470.80, Jcr4S19935.10, Jcr4S11405.10, Jcr4S21567.20, Jcr4S00869.50, Jcr4S00049.330, Jcr4S04115.90, Jcr4S05517.20, Jcr4S02604.60, Jcr4S06013.10, Jcr4S01250.40, Jcr4S01697.10, Jcr4S02977.10, Jcr4S20110.20, Jcr4S00358.10, Jcr4S03068.10, Jcr4S15651.10, Jcr4S01201.50, Jcr4U28946.40, Jcr4S08683.20, Jcr4S00061.140,
Jcr4S08889.20, Jcr4U30323.10, Jcr4S00226.130, Jcr4S13785.40, Jcr4S11288.10, Jcr4S05732.20, Jcr4S08021.20, Jcr4S27104.10, Jcr4S25854.30, Jcr4S04028.30, Jcr4S13720.10, Jcr4U29752.10, Jcr4S14668.10, Jcr4S15936.20, Jcr4S09237.10, Jcr4S14424.10, Jcr4U37349.10, Jcr4S00872.60, Jcr4S24770.10, Jcr4S14671.20, Jcr4S00295.60, Jcr4S00293.100, Jcr4S07261.10, Jcr4S08536.30, Jcr4S00177.50,
Jcr4S00025.220, Jcr4S03995.40, Jcr4S08052.20, Jcr4S20824.10, Jcr4S11437.10, Jcr4S01060.10, Jcr4S05417.30, Jcr4S01888.30, Jcr4S11055.80, Jcr4S08703.10, Jcr4S15059.10, Jcr4S03565.10, Jcr4S06656.10, Jcr4S05363.10, Jcr4U30346.10, Jcr4S00089.130, Jcr4S24373.10, Jcr4S27930.10, Jcr4S14921.20, Jcr4S19083.20, Jcr4U32155.10, Jcr4S00002.320, Jcr4S12306.10, Jcr4S25367.20, Jcr4S23844.10,
Jcr4S01802.30, Jcr4S01772.20, Jcr4S03169.20, Jcr4S01030.30, Jcr4S03266.10, Jcr4S01072.30, Jcr4S02068.10, Jcr4S25854.20, Jcr4S17560.10, Jcr4S02546.30, Jcr4S18292.10, Jcr4S00273.90, Jcr4S02877.50, Jcr4S03388.20, Jcr4U31228.30, Jcr4S15793.10, Jcr4S08338.20, Jcr4S25319.10, Jcr4S00611.90, Jcr4U32184.10, Jcr4S12284.30, Jcr4S04739.30, Jcr4S00858.70, Jcr4S17412.10, Jcr4S16310.10,
Jcr4S04078.10, Jcr4S02338.60, Jcr4S08071.10, Jcr4S10101.10, Jcr4S00456.140, Jcr4S01045.20, Jcr4S26483.20, Jcr4S08266.70, Jcr4S01063.50, Jcr4S07465.20, Jcr4S03061.30, Jcr4S16798.20, Jcr4S07913.10, Jcr4S08537.10, Jcr4S00838.30, Jcr4S07015.40, Jcr4S03363.20, Jcr4S25193.20, Jcr4S00730.60, Jcr4S11214.30, Jcr4S07239.10, Jcr4S17543.10, Jcr4S16007.10, Jcr4U30581.10, Jcr4U31352.20,
Jcr4S27437.10, Jcr4S06561.10, Jcr4S04479.20, Jcr4S00098.200, Jcr4S19960.30, Jcr4S02286.40, Jcr4S00721.50, Jcr4S11145.10, Jcr4S07652.10, Jcr4S22938.10, Jcr4S13758.10, Jcr4S13760.50, Jcr4S01317.10, Jcr4S06224.10, Jcr4S04429.20, Jcr4S00158.290, Jcr4S13928.20, Jcr4S01904.60, Jcr4S07572.20, Jcr4S14845.20, Jcr4S13753.20, Jcr4S03049.10, Jcr4U30808.10, Jcr4S00079.140, Jcr4S04091.20,
Jcr4S08153.10, Jcr4S01921.30, Jcr4S00257.20, Jcr4S02986.60, Jcr4U28780.20, Jcr4S25941.20, Jcr4S11771.10, Jcr4S03658.20, Jcr4S13036.60, Jcr4S11250.10, Jcr4S17438.10, Jcr4S04523.60, Jcr4S09639.20, Jcr4S06490.10, Jcr4S22837.10, Jcr4S00296.70, Jcr4S19622.10, Jcr4S03088.10, Jcr4S00244.10, Jcr4S06205.10, Jcr4S20416.10, Jcr4S22961.10, Jcr4S02685.20, Jcr4S28236.10, Jcr4U35198.10,
Jcr4S08630.10, Jcr4S00674.100, Jcr4S00290.110, Jcr4S01939.30, Jcr4S01648.10, Jcr4U34994.10, Jcr4S00292.60, Jcr4S11910.10, Jcr4S14915.20, Jcr4S10043.10, Jcr4S05895.10, Jcr4S20584.10, Jcr4S20412.30, Jcr4S00065.60, Jcr4S10927.30, Jcr4S00523.40, Jcr4S12284.20, Jcr4S06271.40, Jcr4S22812.10, Jcr4S04425.10, Jcr4S01562.50, Jcr4S16706.20, Jcr4S01065.60, Jcr4S24683.10, Jcr4S26490.10,
Jcr4S13001.10, Jcr4S00171.90, Jcr4S00718.20, Jcr4S16648.20, Jcr4S12947.10, Jcr4S05628.10, Jcr4S22016.20, Jcr4S26717.30, Jcr4S01222.20, Jcr4S02886.40, Jcr4S00265.50, Jcr4S04057.20, Jcr4U31639.10, Jcr4S05319.20, Jcr4S08094.20, Jcr4S00528.30, Jcr4S03495.30, Jcr4S02614.20, Jcr4S25476.50, Jcr4S00489.40, Jcr4S04595.10, Jcr4S19315.10, Jcr4S25295.10, Jcr4S05622.10, Jcr4S17792.10,
Jcr4U29023.20, Jcr4S08553.10, Jcr4S12311.10, Jcr4S00022.90, Jcr4S00955.10, Jcr4S01406.20, Jcr4S15228.10, Jcr4S03900.50, Jcr4S09048.10, Jcr4S04519.10, Jcr4S08638.50, Jcr4S00983.50, Jcr4S00698.20, Jcr4S05066.40, Jcr4S12402.70, Jcr4S08598.20, Jcr4S01073.30, Jcr4S04488.10, Jcr4S00700.20, Jcr4U29717.10, Jcr4S01944.70, Jcr4S10572.10, Jcr4U35777.10, Jcr4S00867.60, Jcr4S01648.20,
Jcr4S00496.80, Jcr4S09075.30, Jcr4S02775.20, Jcr4S25199.10, Jcr4S00282.130, Jcr4S03888.20, Jcr4U36890.10, Jcr4S07423.10, Jcr4S03576.30, Jcr4S07983.10, Jcr4S01957.70, Jcr4S24215.10, Jcr4S01613.70, Jcr4S15927.10, Jcr4S12402.30, Jcr4S10052.30, Jcr4S05528.60, Jcr4S08734.20, Jcr4S00108.250, Jcr4S00433.140, Jcr4U33239.10, Jcr4S03572.10, Jcr4S07600.20, Jcr4S11534.10, Jcr4S00171.100,
Jcr4S03288.40, Jcr4U35139.10, Jcr4S13312.10, Jcr4U36669.10, Jcr4S01304.40, Jcr4U31206.10, Jcr4S06811.20, Jcr4U31305.10, Jcr4S00773.50, Jcr4S00639.10, Jcr4S05424.50, Jcr4S03435.20, Jcr4S02089.20, Jcr4S03812.60, Jcr4S28447.10, Jcr4S16313.10, Jcr4S01309.10, Jcr4S07539.30, Jcr4S04261.20, Jcr4S01490.60, Jcr4S00816.80, Jcr4U32454.10, Jcr4S26176.10, Jcr4S13019.10, Jcr4S00560.120,
Jcr4S00948.100, Jcr4S06555.10, Jcr4S03845.70, Jcr4S13567.40, Jcr4S03383.10, Jcr4S13437.30, Jcr4S02338.20, Jcr4S19393.20, Jcr4S17633.10, Jcr4S00674.110, Jcr4S04281.50, Jcr4S00221.30, Jcr4S02614.10, Jcr4S02615.20, Jcr4S00561.60, Jcr4S08236.10, Jcr4S02926.10, Jcr4S03964.20, Jcr4S01096.50, Jcr4S01116.30, Jcr4S20557.10, Jcr4S01416.130, Jcr4S06659.10, Jcr4S13082.10, Jcr4S09542.10,
Jcr4S02621.20, Jcr4S05883.10, Jcr4S01164.20, Jcr4U31750.10, Jcr4S01033.20, Jcr4S11136.20, Jcr4S07028.20, Jcr4S05851.10, Jcr4S02344.10, Jcr4S06450.20, Jcr4S06770.20, Jcr4S00225.50, Jcr4S01222.60, Jcr4S04457.30, Jcr4S26687.20, Jcr4S01487.30, Jcr4S02112.30, Jcr4S01616.40, Jcr4S26454.10, Jcr4S09854.20, Jcr4U34335.10, Jcr4S06301.20, Jcr4S00075.60, Jcr4S00206.10, Jcr4U29349.10,
Jcr4S00257.10, Jcr4S01369.20, Jcr4S01754.10, Jcr4S16408.10, Jcr4S02464.50, Jcr4U35424.10

Regulon: Jcr4S00712.20 targets
